One subsystem of YL32 (AGStecher/OMM12-Resource), a genome-scale metabolic model of Enterocloster clostridioformis: 13 reactions and 3 genes.

1. D-ribose-5-phosphate aldose-ketose-isomerase, EC 5.3.1.6
   ribose-5-phosphate ⇌ D-Ribulose5-phosphate  (cytosol)
   MetaNetX MNXR106809

2. D-Ribulose-5-phosphate 3-epimerase, EC 5.1.3.1
   D-Ribulose5-phosphate ⇌ D-Xylulose5-phosphate  (cytosol)
   Genes: QQR00372_1
   KEGG R01529; MetaNetX MNXR104083

3. D-Fructose 6-phosphate:D-glyceraldehyde-3-phosphate glycolaldehyde transferase, EC 2.2.1.1
   D-fructose-6-phosphate + Glyceraldehyde3-phosphate ⇌ D-Xylulose5-phosphate + D-Erythrose4-phosphate  (cytosol)
   Genes: QQQ99299_1
   KEGG R01067; MetaNetX MNXR106812

4. Sedoheptulose-7-phosphate:D-glyceraldehyde-3-phosphate glycolaldehyde transferase, EC 2.2.1.1
   Glyceraldehyde3-phosphate + Sedoheptulose7-phosphate ⇌ ribose-5-phosphate + D-Xylulose5-phosphate  (cytosol)
   Genes: QQQ99299_1
   MetaNetX MNXR107105

5. sedoheptulose-7-phosphate:D-glyceraldehyde-3-phosphate glycolaldehydetransferase, EC 2.2.1.1
   ribose-5-phosphate + Aminofructose 6-phosphate ⇌ Sedoheptulose7-phosphate + Iminoerythrose 4-phosphate  (cytosol)
   Genes: QQQ99299_1
   MetaNetX MNXR110376

6. sedoheptulose-7-phosphate:D-glyceraldehyde-3-phosphate glyceronetransferase, EC 2.2.1.2
   Glyceraldehyde3-phosphate + Sedoheptulose7-phosphate ⇌ D-fructose-6-phosphate + D-Erythrose4-phosphate  (cytosol)
   Genes: QQR03581_1
   KEGG R08575; MetaNetX MNXR112107

7. beta-D-Fructose 6-phosphate:D-glyceraldehyde-3-phosphate glycolaldehyde transferase, EC 2.2.1.1
   Glyceraldehyde3-phosphate + 6-O-phosphonato-beta-D-fructofuranose ⇌ D-Xylulose5-phosphate + D-Erythrose4-phosphate  (cytosol)
   Genes: QQQ99299_1

8. D-xylulose-5-phosphate:thiamin diphosphate glycolaldehydetransferase, EC 2.2.1.1
   TPP + D-Xylulose5-phosphate ⇌ Glyceraldehyde3-phosphate + 2-(1,2-Dihydroxyethyl)-TPP  (cytosol)
   Genes: QQQ99299_1
   KEGG R06861; MetaNetX MNXR110598

9. Sedoheptulose-7-phosphate:D-glyceraldehyde-3-phosphate glycolaldehyde transferase, EC 2.2.1.1
   Glyceraldehyde3-phosphate + Sedoheptulose7-phosphate ⇌ D-Xylulose5-phosphate + alpha-D-Ribose 5-phosphate  (cytosol)
   Genes: QQQ99299_1

10. D-ribose-5-phosphate aldose-ketose-isomerase, EC 5.3.1.6
   alpha-D-Ribose 5-phosphate ⇌ D-Ribulose5-phosphate  (cytosol)

11. sedoheptulose-7-phosphate:D-glyceraldehyde-3-phosphate glycolaldehydetransferase, EC 2.2.1.1
   Aminofructose 6-phosphate + alpha-D-Ribose 5-phosphate ⇌ Sedoheptulose7-phosphate + Iminoerythrose 4-phosphate  (cytosol)
   Genes: QQQ99299_1

12. D-Sedoheptulose-7-phosphate:thiamin diphosphate glycolaldehydetransferase, EC 2.2.1.1
   TPP + Sedoheptulose7-phosphate ⇌ ribose-5-phosphate + 2-(1,2-Dihydroxyethyl)-TPP  (cytosol)
   Genes: QQQ99299_1
   MetaNetX MNXR110600

13. D-Sedoheptulose-7-phosphate:thiamin diphosphate glycolaldehydetransferase, EC 2.2.1.1
   TPP + Sedoheptulose7-phosphate ⇌ 2-(1,2-Dihydroxyethyl)-TPP + alpha-D-Ribose 5-phosphate  (cytosol)
   Genes: QQQ99299_1

Genes: QQQ99299_1, QQR00372_1, QQR03581_1

Subsystem: pentose phosphate pathway (non-oxidative branch)